# Protein biosynthesis > ribosome biogenesis > large ribosomal subunit (LSU) > LSU proteome > component uL18

Organism: Physcomitrium patens
Source: MapMan bin assignment (MapMan store resource 542)

Genes assigned to this bin (4):
- pp3c11_6420v3.1
- pp3c1_7160v3.1
- pp3c2_31540v3.1
- pp3c7_25660v3.1

Identifier: 17.1.2.1.18
Parent bin: Protein biosynthesis > ribosome biogenesis > large ribosomal subunit (LSU) > LSU proteome
